Organism: Limosilactobacillus equigenerosi DSM 18793 = JCM 14505. Proteins placed by automatic annotation (unreviewed entries).

Member: UTP--glucose-1-phosphate uridylyltransferase (EC 2.7.7.9). Genes: FC21_GL000971 (A0A0R1UNV6)
  alpha-D-glucose 1-phosphate + UTP + H(+) = UDP-alpha-D-glucose + diphosphate [RHEA:19889]

Pathway: nucleotide-sugar metabolism (carbohydrate metabolism) in Limosilactobacillus equigenerosi DSM 18793 = JCM 14505.
